Arginine and proline metabolism in Tessaracoccus flavescens SST 39T
Subsystem of EMBL GEMs Tessaracoccus flavescens SST 39T, a genome-scale metabolic model of Tessaracoccus flavescens SST 39T. It holds 27 reactions and 19 genes.
The model file names no subsystems; reactions are grouped by the subsystem or pathway that their identifiers have in BiGG, VMH, KEGG or MetaCyc, so a group may be only a fragment of its pathway.

- 2 ATP + L-Glutamine + H2O + Bicarbonate → 2 ADP + Carbamoyl phosphate + L-Glutamate + 2 H+ + Phosphate in the cytosol. Carbamoyl-phosphate synthase (glutamine-hydrolysing) (EC 6.3.5.5), encoded by WP_077352157.1 or WP_077352159.1.
- Carbamoyl phosphate + Ornithine ⇌ L-Citrulline + H+ + Phosphate in the cytosol. Ornithine carbamoyltransferase (EC 2.1.3.3), encoded by WP_077348965.1.
- L-Aspartate + ATP + L-Citrulline → AMP + N(omega)-(L-Arginino)succinate + H+ + Diphosphate in the cytosol. Argininosuccinate synthase (EC 6.3.4.5), encoded by WP_077348882.1.
- N(omega)-(L-Arginino)succinate ⇌ L-Arginine + Fumarate in the cytosol. Argininosuccinate lyase (EC 4.3.2.1), encoded by WP_077348882.1 or WP_077351667.1.
- Acetyl-CoA + L-Glutamate → N-Acetyl-L-glutamate + CoA + H+ in the cytosol. N-acetylglutamate synthase (EC 2.3.1.1), encoded by WP_077351659.1.
- N-Acetyl-L-glutamate + ATP → N-Acetyl-L-glutamyl 5-phosphate + ADP in the cytosol. Acetylglutamate kinase (EC 2.7.2.8), encoded by WP_077351661.1.
- N-Acetyl-L-glutamate 5-semialdehyde + NADP+ + Phosphate ⇌ N-Acetyl-L-glutamyl 5-phosphate + H+ + NADPH in the cytosol. N-acetyl-g-glutamyl-phosphate reductase (EC 1.2.1.38), encoded by WP_077351657.1.
- N2-Acetyl-L-ornithine + 2-Oxoglutarate ⇌ N-Acetyl-L-glutamate 5-semialdehyde + L-Glutamate in the cytosol. Acetylornithine transaminase (EC 2.6.1.11), encoded by WP_077351663.1.
- N-Acetyl-L-glutamate 5-semialdehyde + H2O → Acetate + L-Glutamate 5-semialdehyde in the cytosol. N-acetylornithine deacetylase, no gene assigned.
- L-Glutamate 5-semialdehyde → 1-Pyrroline-5-carboxylate + H+ + H2O in the cytosol. L-glutamate 5-semialdehyde dehydratase (spontaneous), spontaneous (no gene).
- 1-Pyrroline-5-carboxylate + 2 H2O + NAD+ → L-Glutamate + H+ + NADH in the cytosol. 1-pyrroline-5-carboxylate dehydrogenase (EC 1.5.1.12), encoded by WP_077347218.1.
- ATP + L-Glutamate → ADP + L-Glutamate 5-phosphate in the cytosol. Glutamate 5-kinase (EC 2.7.2.11), encoded by WP_077347166.1.
- L-Glutamate 5-phosphate + H+ + NADPH → L-Glutamate 5-semialdehyde + NADP+ + Phosphate in the cytosol. Glutamate-5-semialdehyde dehydrogenase (EC 1.2.1.41), encoded by WP_077347162.1.
- L-Glutamate 5-phosphate + H+ + NADH → L-Glutamate 5-semialdehyde + NAD+ + Phosphate in the cytosol. Glutamate 5 semialdehyde dehydrogenase (EC 1.2.1.41), encoded by WP_077347162.1.
- L-Glutamate + 2-keto-4-methylthiobutyrate → 2-Oxoglutarate + L-Methionine in the cytosol. 2-keto-4-methylthiobutyrate transamination (EC 2.6.1.5, 2.6.1.57), encoded by WP_077351843.1 or WP_077351883.1.
- 4-Aminobutanoate + 2-Oxoglutarate → L-Glutamate + Succinic semialdehyde in the cytosol. 4-aminobutyrate transaminase (EC 2.6.1.19), encoded by WP_077350777.1.
- H2O + NAD+ + Succinic semialdehyde → 2 H+ + NADH + Succinate in the cytosol. Succinate-semialdehyde dehydrogenase (NAD) (EC 1.2.1.24), encoded by WP_077352727.1.
- H2O + NADP+ + Succinic semialdehyde → 2 H+ + NADPH + Succinate in the cytosol. Succinate-semialdehyde dehydrogenase (NADP) (EC 1.2.1.79), encoded by WP_077352727.1.
- 2-Oxoglutarate + Putrescine → 4-Aminobutanal + L-Glutamate in the cytosol. Putrescine Transaminase (EC 2.6.1.82), no gene assigned.
- 1-Pyrroline-5-carboxylate + 2 H+ + NADPH → NADP+ + L-Proline in the cytosol. Pyrroline-5-carboxylate reductase (EC 1.5.1.2), encoded by WP_077352707.1.
- FAD + L-Proline → 1-Pyrroline-5-carboxylate + FADH2 + H+ in the cytosol. Proline dehydrogenase (EC 1.5.99.8), encoded by WP_077347218.1 or WP_077348302.1.
- 1-Pyrroline-5-carboxylate + 2 H+ + NADH → NAD+ + L-Proline in the cytosol. Pyrroline-5-carboxylate reductase(nadh) (EC 1.5.99.8), encoded by WP_077352707.1.
- 5-Methylthio-D-ribose + ATP → ADP + H+ + 5-Methylthio-5-deoxy-D-ribose 1-phosphate in the cytosol. 5-methylthioribose kinase (EC 2.7.1.100), no gene assigned.
- 5-Methylthio-5-deoxy-D-ribose 1-phosphate ⇌ 5-Methylthio-5-deoxy-D-ribulose 1-phosphate in the cytosol. 5-methylthioribose-1-phosphate isomerase (EC 5.3.1.23), no gene assigned.
- 5-Methylthio-5-deoxy-D-ribulose 1-phosphate → H2O + 2,3-diketo-5-methylthio-1-phosphopentane in the cytosol. 5-Methylthio-5-deoxy-D-ribulose 1-phosphate dehydratase (EC 4.2.1.109), no gene assigned.
- 3 H2O + 2 NAD+ + 2,3-diketo-5-methylthio-1-phosphopentane → Formate + 4 H+ + 2 NADH + Phosphate + 2-keto-4-methylthiobutyrate in the cytosol. 2,3-diketo-5-methylthio-1-phosphopentane degradation reaction, no gene assigned.
- H+ + Ornithine → CO2 + Putrescine in the cytosol. Ornithine Decarboxylase (EC 4.1.1.17), encoded by WP_077350846.1.

Genes: WP_077350777.1, WP_077351661.1, WP_077351659.1, WP_077351663.1, WP_077351657.1, WP_077348882.1, WP_077351667.1, WP_077352157.1, WP_077352159.1, WP_077347162.1, WP_077347166.1, WP_077348965.1, WP_077350846.1, WP_077347218.1, WP_077352707.1, WP_077348302.1, WP_077352727.1, WP_077351843.1, WP_077351883.1